L-proline degradation into L-glutamate in Paracoccidioides lutzii

Class: Amino-acid degradation. Proteins placed by automatic annotation (unreviewed entries).

Sub-pathway: L-glutamate from L-proline
Step 2 of 2: L-glutamate gamma-semialdehyde dehydrogenase (EC 1.2.1.88). Genes: PAAG_03032 (C1GY78), PAAG_05253 (C1H3B0)
  L-glutamate 5-semialdehyde + NAD(+) + H2O = L-glutamate + NADH + 2 H(+) [RHEA:30235]
